Malonyl-CoA biosynthesis in Capronia epimyces CBS 606.96

Class: Lipid metabolism. Proteins placed by automatic annotation (unreviewed entries).

Sub-pathway: malonyl-CoA from acetyl-CoA
Step 1 of 1: biotin carboxylase (EC 6.3.4.14); acetyl-CoA carboxylase (EC 6.4.1.2). Genes: A1O3_02288 (W9Y8N9)
  N(6)-biotinyl-L-lysyl-[protein] + hydrogencarbonate + ATP = N(6)-carboxybiotinyl-L-lysyl-[protein] + ADP + phosphate + H(+) [RHEA:13501]
  hydrogencarbonate + acetyl-CoA + ATP = malonyl-CoA + ADP + phosphate + H(+) [RHEA:11308]
